Organism: Mus musculus (translated from human by orthology)
Evidence: text mining, prediction, high-throughput screens or automatic expansion of pathway diagrams; not curated as such by hand

Text-mined or predicted regulation:
- Hck (Tyrosine-protein kinase HCK) acts on [this gene product] [NetworKIN; PMID 17570479]
- Transcription factors without a cited paper, each regulates transcription of [this gene product]: Cebpa, E2f1, Egr1, Ets1, Foxa1, Gata3, Prdm14, Tfap2c [PAZAR, DoRothEA confidence D]; Fos [JASPAR, PAZAR, DoRothEA confidence C]; Hmgn3, Znf740 [ReMap, DoRothEA confidence D]; Tal1 [ENCODE-proximal]

Target: Fkbp8
Identifier: O35465
Protein name: Peptidyl-prolyl cis-trans isomerase FKBP8